# Pinene, camphor and geraniol degradation - Engelhardtia mirabilis
KEGG pathway pbap00907
Organism: Engelhardtia mirabilis (Prokaryotes > Bacteria > Planctomycetota > Engelhardtia)
Genes are placed on KEGG's reference pathway by orthology. The organism may not use every step.
Only part of this genome's gene assignments is listed here.
Class: Metabolism > Metabolism of terpenoids and polyketides

Reactions
* 7-Methyl-3-oxo-6-octenoyl-CoA => 5-Methylhex-4-enoyl-CoA. 7-Methyl-3-oxo-6-octenoyl-CoA + CoA <=> 5-Methylhex-4-enoyl-CoA + Acetyl-CoA (R08091, EC 2.3.1.16). Catalysed by acetyl-CoA acyltransferase: Pla133_40790.
* (2E)-5-Methylhexa-2,4-dienoyl-CoA => 3-Hydroxy-5-methylhex-4-enoyl-CoA. (2E)-5-Methylhexa-2,4-dienoyl-CoA + H2O <=> 3-Hydroxy-5-methylhex-4-enoyl-CoA (R08093, EC 4.2.1.17). Catalysed by 3-hydroxyacyl-CoA dehydrogenase / enoyl-CoA hydratase / 3-hydroxybutyryl-CoA epimerase: fadJ (Pla133_40800).
* 3-Hydroxy-5-methylhex-4-enoyl-CoA => 5-Methyl-3-oxo-4-hexenoyl-CoA. 3-Hydroxy-5-methylhex-4-enoyl-CoA + NAD+ <=> 5-Methyl-3-oxo-4-hexenoyl-CoA + NADH + H+ (R08094, EC 1.1.1.35). Catalysed by 3-hydroxyacyl-CoA dehydrogenase / enoyl-CoA hydratase / 3-hydroxybutyryl-CoA epimerase: fadJ.
* 5-Methyl-3-oxo-4-hexenoyl-CoA => 3-Methylcrotonyl-CoA. 5-Methyl-3-oxo-4-hexenoyl-CoA + CoA <=> 3-Methylcrotonyl-CoA + Acetyl-CoA (R08095, EC 2.3.1.16). Catalysed by acetyl-CoA acyltransferase: Pla133_40790.
* cis-2-Methyl-5-isopropylhexa-2,5-dienoyl-CoA => 3-Hydroxy-2,6-dimethyl-5-methylene-heptanoyl-CoA. cis-2-Methyl-5-isopropylhexa-2,5-dienoyl-CoA + H2O <=> 3-Hydroxy-2,6-dimethyl-5-methylene-heptanoyl-CoA (R06411, EC 4.2.1.17). Catalysed by 3-hydroxyacyl-CoA dehydrogenase / enoyl-CoA hydratase / 3-hydroxybutyryl-CoA epimerase: fadJ.
* trans-2-Methyl-5-isopropylhexa-2,5-dienoyl-CoA => 3-Hydroxy-2,6-dimethyl-5-methylene-heptanoyl-CoA. trans-2-Methyl-5-isopropylhexa-2,5-dienoyl-CoA + H2O <=> 3-Hydroxy-2,6-dimethyl-5-methylene-heptanoyl-CoA (R06412, EC 4.2.1.17). Catalysed by 3-hydroxyacyl-CoA dehydrogenase / enoyl-CoA hydratase / 3-hydroxybutyryl-CoA epimerase: fadJ.
